L-serine biosynthesis in Salegentibacter echinorum

Class: Amino-acid biosynthesis. Proteins placed by automatic annotation (unreviewed entries).

Sub-pathway: L-serine from 3-phospho-D-glycerate
Step 1 of 3: phosphoglycerate dehydrogenase (EC 1.1.1.95); 2-oxoglutarate reductase (EC 1.1.1.399). Genes: SAMN05444483_101441 (A0A1M5CBN9)
  (2R)-3-phosphoglycerate + NAD(+) = 3-phosphooxypyruvate + NADH + H(+) [RHEA:12641]
  (R)-2-hydroxyglutarate + NAD(+) = 2-oxoglutarate + NADH + H(+) [RHEA:49612]
Step 2 of 3: phosphoserine transaminase (EC 2.6.1.52). Genes: serC (SAMN05444483_1067, A0A1M5HUU1)
  O-phospho-L-serine + 2-oxoglutarate = 3-phosphooxypyruvate + L-glutamate [RHEA:14329]
  4-(phosphooxy)-L-threonine + 2-oxoglutarate = (R)-3-hydroxy-2-oxo-4-phosphooxybutanoate + L-glutamate [RHEA:16573]
